Phosphatidylinositol signaling system - Acipenser ruthenus (sterlet)
KEGG pathway arut04070
Organism: Acipenser ruthenus (sterlet) (Eukaryotes > Animals > Fishes > other Actinopterygii)
The steps and any description are KEGG's general ones. This genome's genes are matched to them by orthology.
Class: Environmental Information Processing > Signal transduction

[Reactions]
* 1D-myo-Inositol 3-phosphate => myo-Inositol. 1D-myo-Inositol 3-phosphate + H2O <=> myo-Inositol + Orthophosphate (R01187, EC 3.1.3.25). Catalysed by myo-inositol-1(or 4)-monophosphatase: 117394168, 117399387, 117399741, impa2 (117400701).
* 1-Phosphatidyl-D-myo-inositol => 1,2-Diacyl-sn-glycerol + Inositol 1-phosphate. 1-Phosphatidyl-D-myo-inositol + H2O <=> Inositol 1-phosphate + 1,2-Diacyl-sn-glycerol (R03332, EC 3.1.4.11). Catalysed by phosphatidylinositol phospholipase C, gamma-1: 117399853, 117420443, 117430821, 117394730; phosphatidylinositol phospholipase C, delta: 117400561, plcd1a (117435716), plcd3a (117435054), 117408797; phosphatidylinositol phospholipase C, beta: 117402733, plcb2 (117422522), 117398658, 117967866, 117410730, 117411059, 117402388; phosphatidylinositol phospholipase C, gamma-2: 117424596, 117425617, 117424336; phosphatidylinositol phospholipase C, epsilon: 117415432, plce1 (117418489); phosphatidylinositol phospholipase C, zeta: 117419716, 117414633.
* Inositol 1-phosphate => myo-Inositol. Inositol 1-phosphate + H2O <=> myo-Inositol + Orthophosphate (R01185, EC 3.1.3.25). Catalysed by myo-inositol-1(or 4)-monophosphatase: 117394168, 117399387, 117399741, impa2.
* 1,2-Diacyl-sn-glycerol => Phosphatidate. ATP + 1,2-Diacyl-sn-glycerol <=> ADP + Phosphatidate (R02240, EC 2.7.1.107). Catalysed by diacylglycerol kinase (ATP): 117407216, 117405994, 117415633, dgke (117424562), 117432408, 117967065, dgkb (117435407), 117416571, 117426383, 117400921, 117409550, 117419966, 117401942, 117420627, 117423015, 117423682, 117434449, 117430682, 117412307.
* Phosphatidate => CDP-diacylglycerol. CTP + Phosphatidate <=> Diphosphate + CDP-diacylglycerol (R01799, EC 2.7.7.41). Catalysed by phosphatidate cytidylyltransferase: 117963154, 117966110, 117403731, 117397974.
* 1-Phosphatidyl-D-myo-inositol => 1-Phosphatidyl-1D-myo-inositol 4-phosphate. ATP + 1-Phosphatidyl-D-myo-inositol <=> ADP + 1-Phosphatidyl-1D-myo-inositol 4-phosphate (R03361, EC 2.7.1.67). Catalysed by phosphatidylinositol 4-kinase A: 117426527, 117428554; phosphatidylinositol 4-kinase type 2: 117409636, 117418480, 117420985, pi4k2a (117414671); phosphatidylinositol 4-kinase B: 117962940, 117395512.
* 1-Phosphatidyl-1D-myo-inositol 4-phosphate => 1-Phosphatidyl-D-myo-inositol 4,5-bisphosphate. ATP + 1-Phosphatidyl-1D-myo-inositol 4-phosphate <=> ADP + 1-Phosphatidyl-D-myo-inositol 4,5-bisphosphate (R03469, EC 2.7.1.68). Catalysed by 1-phosphatidylinositol-4-phosphate 5-kinase: 117409283, 117395222, 117411706, 117428893, 117401243, 117965171.
* 1-Phosphatidyl-D-myo-inositol 4,5-bisphosphate => D-myo-Inositol 1,4,5-trisphosphate + 1,2-Diacyl-sn-glycerol. 1-Phosphatidyl-D-myo-inositol 4,5-bisphosphate + H2O <=> D-myo-Inositol 1,4,5-trisphosphate + 1,2-Diacyl-sn-glycerol (R03435, EC 3.1.4.11). Catalysed by phosphatidylinositol phospholipase C, gamma-1: 117399853, 117420443, 117430821, 117394730; phosphatidylinositol phospholipase C, delta: 117400561, plcd1a, plcd3a, 117408797; phosphatidylinositol phospholipase C, beta: 117402733, plcb2, 117398658, 117967866, 117410730, 117411059, 117402388; phosphatidylinositol phospholipase C, gamma-2: 117424596, 117425617, 117424336; phosphatidylinositol phospholipase C, epsilon: 117415432, plce1; phosphatidylinositol phospholipase C, zeta: 117419716, 117414633.
* D-myo-Inositol 1,4,5-trisphosphate => 1D-myo-Inositol 1,4-bisphosphate. D-myo-Inositol 1,4,5-trisphosphate + H2O <=> 1D-myo-Inositol 1,4-bisphosphate + Orthophosphate (R03394, EC 3.1.3.56). Catalysed by inositol polyphosphate 5-phosphatase INPP5A: 117968940, 117417940, 117414695, 117397901.
* 1D-myo-Inositol 1,4-bisphosphate => myo-Inositol 4-phosphate. 1D-myo-Inositol 1,3,4-trisphosphate + H2O <=> D-myo-Inositol 3,4-bisphosphate + Orthophosphate (R03427, EC 3.1.3.57). Catalysed by inositol polyphosphate 1-phosphatase: inpp1 (117400900), 117427192, 117403754.
* myo-Inositol 4-phosphate => myo-Inositol. myo-Inositol 4-phosphate + H2O <=> myo-Inositol + Orthophosphate (R01186, EC 3.1.3.25). Catalysed by myo-inositol-1(or 4)-monophosphatase: 117394168, 117399387, 117399741, impa2.
* D-myo-Inositol 1,4,5-trisphosphate => 1D-myo-Inositol 1,3,4,5-tetrakisphosphate. ATP + D-myo-Inositol 1,4,5-trisphosphate <=> ADP + 1D-myo-Inositol 1,3,4,5-tetrakisphosphate (R03433, EC 2.7.1.127). Catalysed by 1D-myo-inositol-triphosphate 3-kinase: 117397396, 117416187, itpkb (117411618), itpka (117422549).
* 1D-myo-Inositol 1,3,4,5-tetrakisphosphate => 1D-myo-Inositol 1,3,4-trisphosphate. 1D-myo-Inositol 1,3,4,5-tetrakisphosphate + H2O <=> 1D-myo-Inositol 1,3,4-trisphosphate + Orthophosphate (R03430, EC 3.1.3.56). Catalysed by inositol polyphosphate 5-phosphatase INPP5A: 117968940, 117417940, 117414695, 117397901.
* 1D-myo-Inositol 1,3,4-trisphosphate => D-myo-Inositol 3,4-bisphosphate. 1D-myo-Inositol 1,4-bisphosphate + H2O <=> myo-Inositol 4-phosphate + Orthophosphate (R03393, EC 3.1.3.57). Catalysed by inositol polyphosphate 1-phosphatase: inpp1, 117427192, 117403754.
* 1D-myo-Inositol 1,3,4-trisphosphate => 1D-myo-Inositol 1,3,4,6-tetrakisphosphate. ATP + 1D-myo-Inositol 1,3,4-trisphosphate <=> ADP + 1D-myo-Inositol 1,3,4,6-tetrakisphosphate (R03429, EC 2.7.1.159). Catalysed by inositol-1,3,4-trisphosphate 5/6-kinase / inositol-tetrakisphosphate 1-kinase: 117962632, 117422543, 117414905.
* 1D-myo-Inositol 1,3,4,6-tetrakisphosphate => 1D-myo-Inositol 1,3,4,5,6-pentakisphosphate. ATP + 1D-myo-Inositol 1,3,4,6-tetrakisphosphate <=> ADP + 1D-myo-Inositol 1,3,4,5,6-pentakisphosphate (R03478, EC 2.7.1.140). Catalysed by inositol-polyphosphate multikinase: 117418532, 117415049.
* 1D-myo-Inositol 1,3,4,5,6-pentakisphosphate => Phytic acid. Phytic acid + ADP <=> 1D-myo-Inositol 1,3,4,5,6-pentakisphosphate + ATP (R05202, EC 2.7.1.158). Catalysed by inositol-pentakisphosphate 2-kinase: 117412602, 117414128.
* Phytic acid => 1-Diphosinositol pentakisphosphate. ATP + Phytic acid <=> ADP + 1-Diphosinositol pentakisphosphate (R05799, EC 2.7.4.24). Catalysed by inositol-hexakisphosphate/diphosphoinositol-pentakisphosphate 1-kinase: 117424017, 117428127, 117962441, 117408528.
* 1-Diphosinositol pentakisphosphate => 1D-myo-Inositol 1,5-bis(diphosphate) 2,3,4,6-tetrakisphosphate. ATP + 1-Diphosinositol pentakisphosphate <=> ADP + 1D-myo-Inositol 1,5-bis(diphosphate) 2,3,4,6-tetrakisphosphate (R10548, EC 2.7.4.21). Catalysed by inositol-hexakisphosphate 5-kinase: 117968916, 117971041, 117412274, 117433600, 117412610, 117404339, 117414186, 117962732.
* Phytic acid => 5-PP-InsP5. ATP + Phytic acid <=> ADP + 5-PP-InsP5 (R09087, EC 2.7.4.21). Catalysed by inositol-hexakisphosphate 5-kinase: 117968916, 117971041, 117412274, 117433600, 117412610, 117404339, 117414186, 117962732.
* 5-PP-InsP5 => 1D-myo-Inositol 1,5-bis(diphosphate) 2,3,4,6-tetrakisphosphate. ATP + 5-PP-InsP5 <=> ADP + 1D-myo-Inositol 1,5-bis(diphosphate) 2,3,4,6-tetrakisphosphate (R08964, EC 2.7.4.24). Catalysed by inositol-hexakisphosphate/diphosphoinositol-pentakisphosphate 1-kinase: 117424017, 117428127, 117962441, 117408528.
* 1D-myo-Inositol 1,3,4-trisphosphate => D-myo-Inositol 1,3-bisphosphate. 1D-myo-Inositol 1,3,4-trisphosphate + H2O <=> D-myo-Inositol 1,3-bisphosphate + Orthophosphate (R10950, EC 3.1.3.66). Catalysed by inositol polyphosphate-4-phosphatase: 117421560, 117406148, inpp4aa (117406629), inpp4b (117409344).
* D-myo-Inositol 1,3-bisphosphate => Inositol 1-phosphate. D-myo-Inositol 1,3-bisphosphate + H2O <=> Inositol 1-phosphate + Orthophosphate (R03330, EC 3.1.3.64). Catalysed by myotubularin: mtm1 (117412420), 117430564.
* 1D-myo-Inositol 1,3,4,5-tetrakisphosphate => 1D-myo-Inositol 1,3,4,5,6-pentakisphosphate. ATP + 1D-myo-Inositol 1,3,4,5-tetrakisphosphate <=> ADP + 1D-myo-Inositol 1,3,4,5,6-pentakisphosphate (R10953, EC 2.7.1.151). Catalysed by inositol-polyphosphate multikinase: 117418532, 117415049.
* D-myo-Inositol 1,4,5-trisphosphate => 1D-myo-Inositol 1,4,5,6-tetrakisphosphate. ATP + D-myo-Inositol 1,4,5-trisphosphate <=> ADP + 1D-myo-Inositol 1,4,5,6-tetrakisphosphate (R05800, EC 2.7.1.151). Catalysed by inositol-polyphosphate multikinase: 117418532, 117415049.
* 1D-myo-Inositol 1,4,5,6-tetrakisphosphate => 1D-myo-Inositol 1,3,4,5,6-pentakisphosphate. ATP + 1D-myo-Inositol 1,4,5,6-tetrakisphosphate <=> ADP + 1D-myo-Inositol 1,3,4,5,6-pentakisphosphate (R05801, EC 2.7.1.151). Catalysed by inositol-polyphosphate multikinase: 117418532, 117415049.
* 1-Phosphatidyl-D-myo-inositol 4,5-bisphosphate => 1-Phosphatidyl-1D-myo-inositol 4-phosphate. 1-Phosphatidyl-D-myo-inositol 4,5-bisphosphate + H2O <=> 1-Phosphatidyl-1D-myo-inositol 4-phosphate + Orthophosphate (R04404, EC 3.1.3.36). Catalysed by inositol polyphosphate 5-phosphatase INPP5B/F: 117413669, 117412214, 117412892, 117430786; inositol polyphosphate 5-phosphatase INPP5E: 117422113, inpp5e (117396780); synaptojanin: 117406854, 117405863.
* 1-Phosphatidyl-1D-myo-inositol 4-phosphate => 1-Phosphatidyl-1D-myo-inositol 3,4-bisphosphate. ATP + 1-Phosphatidyl-1D-myo-inositol 4-phosphate <=> ADP + 1-Phosphatidyl-1D-myo-inositol 3,4-bisphosphate (R05795, EC 2.7.1.154). Catalysed by phosphatidylinositol-4-phosphate 3-kinase: pik3c2g (117414747), 117435138, 117397391, 117432305, 117432468; phosphoinositide-3-kinase regulatory subunit alpha/beta/delta: 117407471, 117417119, 117428991, 117401370, 117403662, 117404001.
* 1-Phosphatidyl-1D-myo-inositol 3,4-bisphosphate => 1-Phosphatidyl-1D-myo-inositol 3-phosphate. D-myo-Inositol 3,4-bisphosphate + H2O <=> 1D-myo-Inositol 3-phosphate + Orthophosphate (R04372, EC 3.1.3.66). Catalysed by inositol polyphosphate-4-phosphatase: 117421560, 117406148, inpp4aa, inpp4b.
* 1-Phosphatidyl-1D-myo-inositol 3-phosphate => 1-Phosphatidyl-D-myo-inositol. 1-Phosphatidyl-1D-myo-inositol 3-phosphate + H2O <=> 1-Phosphatidyl-D-myo-inositol + Orthophosphate (R03363, EC 3.1.3.64, 3.1.3.67). Catalysed by myotubularin: mtm1, 117430564; phosphatidylinositol-3,4,5-trisphosphate 3-phosphatase and dual-specificity protein phosphatase PTEN: 117415600, ptenb (117418308).
* 1-Phosphatidyl-D-myo-inositol => 1-Phosphatidyl-1D-myo-inositol 3-phosphate. ATP + 1-Phosphatidyl-D-myo-inositol <=> ADP + 1-Phosphatidyl-1D-myo-inositol 3-phosphate (R03362, EC 2.7.1.137, 2.7.1.154). Catalysed by phosphatidylinositol 3-kinase: pik3c3 (117409615); phosphatidylinositol-4-phosphate 3-kinase: pik3c2g, 117435138, 117397391, 117432305, 117432468; phosphoinositide-3-kinase regulatory subunit alpha/beta/delta: 117407471, 117417119, 117428991, 117401370, 117403662, 117404001.
* 1-Phosphatidyl-1D-myo-inositol 3-phosphate => 1-Phosphatidyl-1D-myo-inositol 3,5-bisphosphate. ATP + 1-Phosphatidyl-1D-myo-inositol 3-phosphate <=> ADP + 1-Phosphatidyl-1D-myo-inositol 3,5-bisphosphate (R05802, EC 2.7.1.150). Catalysed by 1-phosphatidylinositol-3-phosphate 5-kinase: 117426906, 117412588.
* 1-Phosphatidyl-1D-myo-inositol 3,5-bisphosphate => 1-Phosphatidyl-1D-myo-inositol 5-phosphate. 1-Phosphatidyl-1D-myo-inositol 3,5-bisphosphate + H2O <=> 1-Phosphatidyl-1D-myo-inositol 5-phosphate + Orthophosphate (R10928, EC 3.1.3.95). Catalysed by myotubularin: mtm1, 117430564; myotubularin-related protein 1/2: 117962938, 117405907, 117430210, 117412347; myotubularin-related protein 3/4: 117426902, 117428094, 117962605, 117429234; myotubularin-related protein 6/7/8: 117972815, 117407259, 117408930, 117420397, 117412659, 117430344; myotubularin-related protein 14: mtmr14 (117412205).
* 1-Phosphatidyl-1D-myo-inositol 5-phosphate => 1-Phosphatidyl-D-myo-inositol 4,5-bisphosphate. ATP + 1-Phosphatidyl-1D-myo-inositol 5-phosphate <=> ADP + 1-Phosphatidyl-D-myo-inositol 4,5-bisphosphate (R05803, EC 2.7.1.149). Catalysed by 1-phosphatidylinositol-5-phosphate 4-kinase: 117394975, 117967083, 117400329, 117401051, 117433461, 117434740.
* 1-Phosphatidyl-D-myo-inositol 4,5-bisphosphate => Phosphatidylinositol-3,4,5-trisphosphate. ATP + 1-Phosphatidyl-D-myo-inositol 4,5-bisphosphate <=> ADP + Phosphatidylinositol-3,4,5-trisphosphate (R04545, EC 2.7.1.153). Catalysed by phosphatidylinositol-4,5-bisphosphate 3-kinase catalytic subunit alpha/beta/delta: 117417151, 117425425, 117432219, 117417457, 117423098, pik3cb (117423331); phosphoinositide-3-kinase regulatory subunit alpha/beta/delta: 117407471, 117417119, 117428991, 117401370, 117403662, 117404001.
* Phosphatidylinositol-3,4,5-trisphosphate => 1-Phosphatidyl-D-myo-inositol 4,5-bisphosphate. Phosphatidylinositol-3,4,5-trisphosphate + H2O <=> 1-Phosphatidyl-D-myo-inositol 4,5-bisphosphate + Orthophosphate (R04513, EC 3.1.3.67). Catalysed by phosphatidylinositol-3,4,5-trisphosphate 3-phosphatase and dual-specificity protein phosphatase PTEN: 117415600, ptenb.
* 1-Phosphatidyl-D-myo-inositol 4,5-bisphosphate => 1-Phosphatidyl-1D-myo-inositol 5-phosphate. 1-Phosphatidyl-D-myo-inositol 4,5-bisphosphate + H2O <=> 1-Phosphatidyl-1D-myo-inositol 5-phosphate + Orthophosphate (R08981, EC 3.1.3.78). Catalysed by phosphatidylinositol-4,5-bisphosphate 4-phosphatase: 117398263, 117398906, 117399698, 117425668, 117395030.
* Phosphatidylinositol-3,4,5-trisphosphate => 1-Phosphatidyl-1D-myo-inositol 3,4-bisphosphate. Phosphatidylinositol-3,4,5-trisphosphate + H2O <=> 1-Phosphatidyl-1D-myo-inositol 3,4-bisphosphate + Orthophosphate (R09827, EC 3.1.3.36, 3.1.3.86). Catalysed by inositol polyphosphate 5-phosphatase INPP5B/F: 117413669, 117412214, 117412892, 117430786; phosphatidylinositol-3,4,5-trisphosphate 5-phosphatase 1: inpp5d (117423440); phosphatidylinositol-3,4,5-trisphosphate 5-phosphatase 2: 117973034, 117405879, 117430752, 117411821; inositol polyphosphate 5-phosphatase INPP5E: 117422113, inpp5e; synaptojanin: 117406854, 117405863.
* 1-Phosphatidyl-1D-myo-inositol 3,4-bisphosphate => 1-Phosphatidyl-1D-myo-inositol 4-phosphate. 1-Phosphatidyl-1D-myo-inositol 3,4-bisphosphate + H2O <=> 1-Phosphatidyl-1D-myo-inositol 4-phosphate + Orthophosphate (R06875, EC 3.1.3.64). Catalysed by myotubularin: mtm1, 117430564.
* 1-Phosphatidyl-1D-myo-inositol 4-phosphate => 1,2-Diacyl-sn-glycerol + 1D-myo-Inositol 1,4-bisphosphate. 1-Phosphatidyl-1D-myo-inositol 4-phosphate + H2O <=> 1D-myo-Inositol 1,4-bisphosphate + 1,2-Diacyl-sn-glycerol (R10952, EC 3.1.4.11). Catalysed by phosphatidylinositol phospholipase C, gamma-1: 117399853, 117420443, 117430821, 117394730; phosphatidylinositol phospholipase C, delta: 117400561, plcd1a, plcd3a, 117408797; phosphatidylinositol phospholipase C, beta: 117402733, plcb2, 117398658, 117967866, 117410730, 117411059, 117402388; phosphatidylinositol phospholipase C, gamma-2: 117424596, 117425617, 117424336; phosphatidylinositol phospholipase C, epsilon: 117415432, plce1; phosphatidylinositol phospholipase C, zeta: 117419716, 117414633.
* 1-Phosphatidyl-1D-myo-inositol 4-phosphate => 1-Phosphatidyl-D-myo-inositol. 1-Phosphatidyl-1D-myo-inositol 4-phosphate + H2O <=> 1-Phosphatidyl-D-myo-inositol + Orthophosphate (R11680, EC 3.1.3.-). Catalysed by phosphatidylinositol 4-phosphatase: 117400442, 117394892; phosphatidylinositol 4-phosphatase: 117397765, inpp5f (117418406), 117966098.
* 1-Phosphatidyl-D-myo-inositol => 1-Phosphatidyl-1D-myo-inositol 5-phosphate. ATP + 1-Phosphatidyl-D-myo-inositol <=> ADP + 1-Phosphatidyl-1D-myo-inositol 5-phosphate (R10951, EC 2.7.1.150). Catalysed by 1-phosphatidylinositol-3-phosphate 5-kinase: 117426906, 117412588.

[Other genes on the map]
* bpnt2 (117395015): inositol monophosphatase 3 [K15759; EC 3.1.3.7]
* itpr1a (117411749): inositol 1,4,5-trisphosphate receptor type 1 [K04958]
* 117412304: inositol 1,4,5-trisphosphate receptor type 1-like [K04958]
* 117419457: inositol 1,4,5-trisphosphate receptor type 2-like [K04959]
* 117415087: inositol 1,4,5-trisphosphate receptor type 2-like [K04959]
* 117396958: LOW QUALITY PROTEIN: inositol 1,4,5-trisphosphate receptor type 3-like [K04960]
* 117430810: LOW QUALITY PROTEIN: inositol 1,4,5-trisphosphate receptor type 3-like [K04960]
* 117424636: LOW QUALITY PROTEIN: protein kinase C alpha type-like [K02677; EC 2.7.11.13]
* 117423489: protein kinase C alpha type isoform X1 [K02677; EC 2.7.11.13]
* 117418057: LOW QUALITY PROTEIN: protein kinase C beta type-like [K19662; EC 2.7.11.13]
* 117431125: protein kinase C beta type isoform X1 [K19662; EC 2.7.11.13]
* 117409942: protein kinase C alpha type-like [K19663; EC 2.7.11.13]
* 117966808: protein kinase C alpha type-like [K19663; EC 2.7.11.13]
* calm3a (117415451): calmodulin-1 [K02183]
* 117963836: calmodulin-1 [K02183]
* 117428566: calmodulin-like protein 4 [K02183]
* 117429464: calmodulin-like protein 4 [K02183]
* 117411142: calmodulin-1 [K02183]
* 117421147: calmodulin-1 [K02183]
* calm2a (117402950): calmodulin 2a (phosphorylase kinase, delta) [K02183]
* 117422034: calmodulin-1 [K02183]
* 117396941: calmodulin-1 [K02183]

[Compounds on the reference map, across all species]
Calcium cation; myo-Inositol; CDP-diacylglycerol; Phosphatidate; 1,2-Diacyl-sn-glycerol; Inositol 1-phosphate; 1-Phosphatidyl-D-myo-inositol; Phytic acid; 1D-myo-Inositol 1,4-bisphosphate; 1D-myo-Inositol 1,3,4-trisphosphate; D-myo-Inositol 1,4,5-trisphosphate; 1D-myo-Inositol 1,3,4,5-tetrakisphosphate; 1-Phosphatidyl-1D-myo-inositol 4-phosphate; 1D-myo-Inositol 1,3,4,5,6-pentakisphosphate; myo-Inositol 4-phosphate; 1D-myo-Inositol 3-phosphate; D-myo-Inositol 1,3-bisphosphate; D-myo-Inositol 3,4-bisphosphate; 1D-myo-Inositol 1,3,4,6-tetrakisphosphate; 1-Phosphatidyl-1D-myo-inositol 3-phosphate; 1-Phosphatidyl-D-myo-inositol 4,5-bisphosphate; Phosphatidylinositol-3,4,5-trisphosphate; 1-Diphosinositol pentakisphosphate; 5-PP-InsP5; 1-Phosphatidyl-1D-myo-inositol 3,4-bisphosphate; 1D-myo-Inositol 1,4,5,6-tetrakisphosphate; 1-Phosphatidyl-1D-myo-inositol 3,5-bisphosphate; 1-Phosphatidyl-1D-myo-inositol 5-phosphate; 1D-myo-Inositol 1,5-bis(diphosphate) 2,3,4,6-tetrakisphosphate

[Related pathways]
* Calcium signaling pathway; Endocytosis; Focal adhesion
